Organism: Gossypium hirsutum
Source: MapMan bin assignment (PLAZA 5.0)

Genes assigned to this bin (4):
Gohir.A04G049100, Gohir.A12G175340, Gohir.D05G331200, Gohir.D12G178408

MapMan bin: Coenzyme metabolism > phylloquinone biosynthesis > isochorismate synthase (ICS)
Identifier: 7.14.2
Parent bin: Coenzyme metabolism > phylloquinone biosynthesis
